Fatty acid biosynthesis in uncultured Gardnerella sp.
Subsystem of 293424.4 (emmamglass/bacterialvaginosis_interactions), a genome-scale metabolic model of uncultured Gardnerella sp.. It holds 33 reactions and 5 genes.
The model file names no subsystems; reactions are grouped by the subsystem or pathway that their identifiers have in BiGG, VMH, KEGG or MetaCyc, so a group may be only a fragment of its pathway.
The model names genes by KEGG entries, such as gva:HMPREF0424_0949. These are probably homologs, not this organism's own genes.

1. Acyl-Coenzyme A Ligase (rxn37337_c), EC 6.2.1.3
   CoA + Palmitate + ATP → Palmitoyl-CoA + PPi + AMP + H+  (cytosol)
   Genes: gva:HMPREF0424_0949 or gvg:HMPREF0421_20952 or gva:HMPREF0424_0812

2. 3-Oxo-Dodecanoyl-[Acyl-Carrier Protein] Reductase (rxn38489_c), EC 1.1.1.100, 2.3.1.85, 2.3.1.86
   D-3-Hydroxydodecanoyl-[acp] + NADP ⇌ 3-oxododecanoyl-acp + NADPH  (cytosol)
   Genes: gva:HMPREF0424_1197

3. 3-oxo-dodecanoyl-[acyl-carrier protein] synthase (rxn38487_c), EC 2.3.1.179, 2.3.1.180, 2.3.1.41
   Decanoyl-ACP + Malonyl-acyl-carrierprotein- ⇌ CO2 + 3-oxododecanoyl-acp + ACP  (cytosol)
   Genes: gva:HMPREF0424_1197

4. 3-oxoacyl-[acyl-carrier-protein] synthase (rxn31276_c), EC 2.3.1.179, 2.3.1.180, 2.3.1.41
   Myristoyl-ACP + Malonyl-acyl-carrierprotein- ⇌ 3-oxohexadecanoyl-acp + CO2 + ACP  (cytosol)
   Genes: gva:HMPREF0424_1197

5. (3R)-3-Hydroxypalmitoyl-[acyl-carrier-protein]:NADP+ oxidoreductase (rxn31257_c), EC 1.1.1.100, 2.3.1.85, 2.3.1.86
   R-3-hydroxypalmitoyl-acyl-carrierprotein- + NADP + 2 H+ ⇌ NADPH + 3-oxohexadecanoyl-acp  (cytosol)
   Genes: gva:HMPREF0424_1197

6. Acetoacetyl-[Acyl-Carrier Protein] Synthase (rxn37965_c), EC 2.3.1.179, 2.3.1.180, 2.3.1.41
   Acetyl-ACP + Malonyl-acyl-carrierprotein- ⇌ Acetoacetyl-ACP + CO2 + ACP  (cytosol)
   Genes: gva:HMPREF0424_1197

7. (3R)-3-Hydroxybutanoyl-[acyl-carrier protein]:NADP+ oxidoreductase (rxn31254_c), EC 1.1.1.100, 2.3.1.85, 2.3.1.86
   (R)-3-Hydroxybutanoyl-[acyl-carrier protein] + NADP ⇌ NADPH + Acetoacetyl-ACP  (cytosol)
   Genes: gva:HMPREF0424_1197

8. 3-Oxoacyl-[Acyl-Carrier-Protein] Synthase Homolog (rxn30096_c), EC 2.3.1.-, 2.3.1.179, 2.3.1.41
   hexadecanoyl-acp + H+ + Malonyl-acyl-carrierprotein- ⇌ 3-Oxostearoyl-[acp] + CO2 + ACP  (cytosol)
   Genes: gva:HMPREF0424_1197

9. Beta-Ketoacyl-Acp Synthetase (rxn38490_c), EC 2.3.1.179, 2.3.1.180, 2.3.1.41
   Dodecanoyl-ACP + Malonyl-acyl-carrierprotein- ⇌ CO2 + 3-oxotetradecanoyl-acp + ACP  (cytosol)
   Genes: gva:HMPREF0424_1197

10. 3-Oxo-Meristoyl-[Acyl-Carrier Protein] Reductase (rxn38492_c), EC 1.1.1.100, 2.3.1.85, 2.3.1.86
   HMA + NADP ⇌ 3-oxotetradecanoyl-acp + NADPH  (cytosol)
   Genes: gva:HMPREF0424_1197

11. FabD (rxn30156_c), EC 2.3.1.39, 2.3.1.85, 2.3.1.86
   Malonyl-CoA + H+ + ACP ⇌ CoA + Malonyl-acyl-carrierprotein-  (cytosol)
   Genes: gva:HMPREF0424_1197

12. 3-oxo-decanoyl-[acyl-carrier protein] synthase (rxn38486_c), EC 2.3.1.179, 2.3.1.180, 2.3.1.41
   Octanoyl-ACP + Malonyl-acyl-carrierprotein- ⇌ 3-oxodecanoyl-acp + CO2 + ACP  (cytosol)
   Genes: gva:HMPREF0424_1197

13. (3R)-3-Hydroxydecanoyl-[acyl-carrier-protein]:NADP+ oxidoreductase (rxn31255_c), EC 1.1.1.100, 2.3.1.85, 2.3.1.86
   (R)-3-Hydroxydecanoyl-[acyl-carrier protein] + NADP ⇌ NADPH + H+ + 3-oxodecanoyl-acp  (cytosol)
   Genes: gva:HMPREF0424_1197

14. 3-oxoacyl-[acyl-carrier-protein] synthase III, beta-ketoacyl-ACP synthase III / 3-ketoacyl-acyl carrier protein synthase III (KAS III) (rxn31225_c), EC 2.3.1.179, 2.3.1.180, 2.3.1.38
   Acetyl-CoA + ACP ⇌ CoA + Acetyl-ACP  (cytosol)
   Genes: gva:HMPREF0424_1197

15. 3-oxo-hexanoyl-[acyl-carrier protein] synthase (rxn38482_c), EC 2.3.1.179, 2.3.1.180, 2.3.1.41
   Butyryl-ACP + Malonyl-acyl-carrierprotein- ⇌ 3-Oxohexanoyl-[acp] + CO2 + ACP  (cytosol)
   Genes: gva:HMPREF0424_1197

16. 3-Hydroxyhexanoyl-[Acyl-Carrier Protein] Reductase (rxn38484_c), EC 1.1.1.100, 2.3.1.85, 2.3.1.86
   NADP + D-3-Hydroxyhexanoyl-[acp] ⇌ NADPH + 3-Oxohexanoyl-[acp]  (cytosol)
   Genes: gva:HMPREF0424_1197

17. 3-oxo-octanoyl-[acyl-carrier protein] synthase (rxn38485_c), EC 2.3.1.179, 2.3.1.180, 2.3.1.41
   H+ + Hexanoyl-ACP + Malonyl-acyl-carrierprotein- ⇌ CO2 + 3-oxooctanoyl-acp + ACP  (cytosol)
   Genes: gva:HMPREF0424_1197

18. (3R)-3-Hydroxyoctanoyl-[acyl-carrier-protein]:NADP+ oxidoreductase (rxn31256_c), EC 1.1.1.100, 2.3.1.85, 2.3.1.86
   (R)-3-Hydroxyoctanoyl-[acyl-carrier protein] + NADP ⇌ 3-oxooctanoyl-acp + NADPH + H+  (cytosol)
   Genes: gva:HMPREF0424_1197

19. Trans Dodec-2-Enoyl-[Acp] Reductase (rxn25749_c), EC 1.3.1.9, 2.3.1.86
   Dodecanoyl-ACP + NAD ⇌ (2E)-Dodecenoyl-[acp] + NADH + 2 H+  (cytosol)
   Genes: gva:HMPREF0424_1197

20. Fatty-Acid Synthase (rxn31325_c), EC 2.3.1.85, 2.3.1.86, 4.2.1.58
   D-3-Hydroxydodecanoyl-[acp] ⇌ H2O + (2E)-Dodecenoyl-[acp]  (cytosol)
   Genes: gva:HMPREF0424_1197

21. 2enoyl-acp reductase (c10:0) (rxn31272_c), EC 1.3.1.9, 2.3.1.86
   Decanoyl-ACP + NAD ⇌ (2E)-Decenoyl-[acp] + NADH + 2 H+  (cytosol)
   Genes: gva:HMPREF0424_1197

22. Fatty-Acid Synthase (rxn31324_c), EC 2.3.1.85, 2.3.1.86, 4.2.1.58
   (R)-3-Hydroxydecanoyl-[acyl-carrier protein] ⇌ H2O + H+ + (2E)-Decenoyl-[acp]  (cytosol)
   Genes: gva:HMPREF0424_1197

23. Fatty-Acid Synthase (rxn31323_c), EC 2.3.1.85, 2.3.1.86, 4.2.1.58
   (R)-3-Hydroxyoctanoyl-[acyl-carrier protein] ⇌ (2E)-Octenoyl-[acp] + H2O  (cytosol)
   Genes: gva:HMPREF0424_1197

24. Trans Oct-2-Enoyl-[Acp] Reductase (rxn25746_c), EC 1.3.1.9, 2.3.1.86
   Octanoyl-ACP + NAD ⇌ NADH + H+ + (2E)-Octenoyl-[acp]  (cytosol)
   Genes: gva:HMPREF0424_1197

25. Fatty-Acid Synthase (rxn31326_c), EC 2.3.1.85, 2.3.1.86, 4.2.1.59
   HMA ⇌ (2E)-Tetradecenoyl-[acp] + H2O  (cytosol)
   Genes: gva:HMPREF0424_1197

26. C-acyltransferase(decarboxylating, oxoacyl- and enoyl-reducing) (rxn31275_c), EC 1.3.1.9, 2.3.1.86
   NAD + Myristoyl-ACP ⇌ NADH + 2 H+ + (2E)-Tetradecenoyl-[acp]  (cytosol)
   Genes: gva:HMPREF0424_1197

27. 2enoyl-acp reductase (c16:0) (rxn31277_c), EC 1.3.1.9, 2.3.1.86
   NAD + hexadecanoyl-acp ⇌ (2E)-Hexadecenoyl-[acp] + NADH + H+  (cytosol)
   Genes: gva:HMPREF0424_1197

28. Fatty-Acid Synthase (rxn31327_c), EC 2.3.1.85, 2.3.1.86, 4.2.1.61
   2 H+ + R-3-hydroxypalmitoyl-acyl-carrierprotein- ⇌ H2O + (2E)-Hexadecenoyl-[acp]  (cytosol)
   Genes: gva:HMPREF0424_1197

29. Trans Hex-2-Enoyl-[Acp]-Reductase (rxn25745_c), EC 1.3.1.9, 2.3.1.86
   Hexanoyl-ACP + NAD ⇌ (2E)-Hexenoyl-[acp] + NADH + H+  (cytosol)
   Genes: gva:HMPREF0424_1197

30. Fatty-Acid Synthase (rxn31322_c), EC 2.3.1.85, 2.3.1.86, 4.2.1.58
   D-3-Hydroxyhexanoyl-[acp] ⇌ H2O + (2E)-Hexenoyl-[acp]  (cytosol)
   Genes: gva:HMPREF0424_1197

31. 2enoyl-acp reductase (c4:0) (rxn31253_c), EC 1.3.1.9, 2.3.1.86
   Butyryl-ACP + NAD ⇌ But-2-enoyl-[acyl-carrier protein] + NADH + 2 H+  (cytosol)
   Genes: gva:HMPREF0424_1197

32. Crotonoyl-[Acyl-Carrier-Protein] Hydratase (rxn31321_c), EC 4.2.1.58
   (R)-3-Hydroxybutanoyl-[acyl-carrier protein] ⇌ H2O + But-2-enoyl-[acyl-carrier protein]  (cytosol)
   Genes: gva:HMPREF0424_1197

33. ACCOACr (rxn38011_c), EC 6.4.1.2
   ATP + Acetyl-CoA + H2CO3 → ADP + Phosphate + H+ + Malonyl-CoA  (cytosol)
   Genes: gva:HMPREF0424_1199

Genes: gva:HMPREF0424_0949, gvg:HMPREF0421_20952, gva:HMPREF0424_0812, gva:HMPREF0424_1197, gva:HMPREF0424_1199